A KEGG organism pathway
Organism: Staphylococcus gallinarum (Prokaryotes > Bacteria > Bacilli > Staphylococcus)
Genes are placed on KEGG's reference pathway by orthology. The organism may not use every step.
Only part of this genome's gene assignments is listed here.

## Reaction sequence 1
1. 5-(2-Hydroxyethyl)-4-methylthiazole => 4-Methyl-5-(2-phosphooxyethyl)thiazole. ATP + 5-(2-Hydroxyethyl)-4-methylthiazole <=> ADP + 4-Methyl-5-(2-phosphooxyethyl)thiazole (R04448, EC 2.7.1.50). Catalysed by hydroxyethylthiazole kinase: thiM (K3U27_12955).
2. New starting compound: 4-Amino-5-hydroxymethyl-2-methylpyrimidine => 4-Amino-2-methyl-5-(phosphooxymethyl)pyrimidine. ATP + 4-Amino-5-hydroxymethyl-2-methylpyrimidine <=> ADP + 4-Amino-2-methyl-5-(phosphooxymethyl)pyrimidine (R03471, EC 2.7.1.49). Catalysed by hydroxymethylpyrimidine/phosphomethylpyrimidine kinase: thiD (K3U27_12960).
3. 4-Amino-2-methyl-5-(phosphooxymethyl)pyrimidine => 4-Amino-5-hydroxymethyl-2-methylpyrimidine diphosphate. ATP + 4-Amino-2-methyl-5-(phosphooxymethyl)pyrimidine <=> ADP + 4-Amino-5-hydroxymethyl-2-methylpyrimidine diphosphate (R04509, EC 2.7.4.7). Catalysed by hydroxymethylpyrimidine/phosphomethylpyrimidine kinase: thiD.
4. 4-Amino-5-hydroxymethyl-2-methylpyrimidine diphosphate + 4-Methyl-5-(2-phosphooxyethyl)thiazole => Thiamin monophosphate. 4-Amino-5-hydroxymethyl-2-methylpyrimidine diphosphate + 4-Methyl-5-(2-phosphooxyethyl)thiazole <=> Diphosphate + Thiamin monophosphate (R03223, EC 2.5.1.3). Catalysed by thiamine-phosphate pyrophosphorylase: thiE (K3U27_12950).

## Reaction sequence 2 (genes listed for only part of it)
1. Glycine + NAD+ => ADP-5-ethyl-4-methylthiazole-2-carboxylate. Reaction R12026.
2. ADP-5-ethyl-4-methylthiazole-2-carboxylate => 2-(2-Carboxy-4-methylthiazol-5-yl)ethyl phosphate. Reaction R10711.
3. New starting compound: Aminoimidazole ribotide => 4-Amino-2-methyl-5-(phosphooxymethyl)pyrimidine. Aminoimidazole ribotide + S-Adenosyl-L-methionine <=> 4-Amino-2-methyl-5-(phosphooxymethyl)pyrimidine + 5'-Deoxyadenosine + L-Methionine + Formate + CO (R03472, EC 4.1.99.17). Catalysed by phosphomethylpyrimidine synthase: thiC (K3U27_08210).
4. 4-Amino-2-methyl-5-(phosphooxymethyl)pyrimidine => 4-Amino-5-hydroxymethyl-2-methylpyrimidine diphosphate. Reaction R04509 (thiD), as in step 3 of reaction sequence 1.
5. 4-Amino-5-hydroxymethyl-2-methylpyrimidine diphosphate + 2-(2-Carboxy-4-methylthiazol-5-yl)ethyl phosphate => Thiamin monophosphate. 4-Amino-5-hydroxymethyl-2-methylpyrimidine diphosphate + 2-(2-Carboxy-4-methylthiazol-5-yl)ethyl phosphate <=> Thiamin monophosphate + Diphosphate + CO2 (R10712, EC 2.5.1.3). Catalysed by thiamine-phosphate pyrophosphorylase: thiE.
6. Thiamin monophosphate => Thiamin diphosphate. Reaction R00617.

## Further reactions
- Adenylyl-[sulfur-carrier protein] => Thiocarboxy-[sulfur-carrier protein]. [Enzyme]-S-sulfanylcysteine + Adenylyl-[sulfur-carrier protein] + Reduced acceptor <=> AMP + Thiocarboxy-[sulfur-carrier protein] + [Enzyme]-cysteine + Acceptor (R07461, EC 2.8.1.4). Catalysed by tRNA uracil 4-sulfurtransferase: thiI (K3U27_06110).
- Thiamin monophosphate => Thiamine. Thiamin monophosphate + H2O <=> Thiamine + Orthophosphate (R02135, EC 3.1.3.100). Catalysed by ribosome biogenesis GTPase / thiamine phosphate phosphatase: rsgA (K3U27_03610).
- Thiamine => Thiamin diphosphate. ATP + Thiamine <=> AMP + Thiamin diphosphate (R00619, EC 2.7.6.2). Catalysed by thiamine pyrophosphokinase: K3U27_03620.
- Thiamin diphosphate => Thiamin monophosphate. Thiamin diphosphate + H2O <=> Thiamin monophosphate + Orthophosphate (R00615, EC 3.6.1.-). Catalysed by ribosome biogenesis GTPase / thiamine phosphate phosphatase: rsgA.
- Thiamin diphosphate => Thiamin triphosphate. Thiamin diphosphate + ADP <=> Thiamin triphosphate + AMP (R11319, EC 2.7.4.3). Catalysed by adenylate kinase: K3U27_09695.

Name of this pathway: Thiamine metabolism - Staphylococcus gallinarum
KEGG pathway sgai00730
Class: Metabolism > Metabolism of cofactors and vitamins

## Modules complete in this genome
- Thiamine salvage pathway, HMP/HET => TMP (M00899)
